One subsystem of AGORA2 Eggerthella lenta 14A, a genome-scale metabolic model of Eggerthella lenta 14A, version 2.01: 23 reactions and 48 genes.

1. 5-deoxyadenosine nuclosidase
   5-Deoxyadenosine + Water → 5-deoxyribose + Adenine  (cytosol)

2. acetylornithine transaminase, EC 2.6.1.11
   N(2)-acetyl-L-ornithine + 2-Oxoglutarate ⇌ 2-acetamido-5-oxopentanoate + L-glutamate  (cytosol)
   Genes: Eggerthella_lenta_14A.CDS.2229_CDS or Eggerthella_lenta_14A.CDS.2229

3. glutamate 5-kinase, EC 2.7.2.11
   ATP + L-glutamate → ADP + L-Glutamate 5-phosphate  (cytosol)
   Genes: Eggerthella_lenta_14A.CDS.886_CDS or Eggerthella_lenta_14A.CDS.886

4. Glutamate-5-semialdehyde dehydrogenase, reversible, EC 1.2.1.41
   L-Glutamate 5-phosphate + proton + Nicotinamide adenine dinucleotide phosphate - reduced ⇌ L-Glutamate 5-semialdehyde + Nicotinamide adenine dinucleotide phosphate + hydrogenphosphate  (cytosol)
   Genes: Eggerthella_lenta_14A.CDS.885 or Eggerthella_lenta_14A.CDS.885_CDS

5. ornithine transacetylase, EC 2.3.1.35
   N(2)-acetyl-L-ornithine + L-glutamate ⇌ N-acetyl-L-glutamate(2-) + Ornithine  (cytosol)
   Genes: Eggerthella_lenta_14A.CDS.2162 or Eggerthella_lenta_14A.CDS.2162_CDS or Eggerthella_lenta_14A.CDS.2227_CDS or Eggerthella_lenta_14A.CDS.2227

6. acetylglutamate kinase, EC 2.7.2.8
   N-acetyl-L-glutamate(2-) + ATP → N-acetyl-L-gamma-glutamyl phosphate(3-) + ADP  (cytosol)
   Genes: (Eggerthella_lenta_14A.CDS.2228 or Eggerthella_lenta_14A.CDS.2228_CDS) or (Eggerthella_lenta_14A.CDS.2228_CDS or Eggerthella_lenta_14A.CDS.2228)

7. L-Arginine:glycine amidinotransferase
   4-Aminobutanoate + L-arginine ⇌ 4-Guanidinobutanoate + Ornithine  (cytosol)
   Genes: Eggerthella_lenta_14A.CDS.2594 or Eggerthella_lenta_14A.CDS.2594_CDS

8. ornithine transaminase, EC 2.6.1.13
   2-Oxoglutarate + Ornithine → L-Glutamate 5-semialdehyde + L-glutamate  (cytosol)

9. Agmantine deiminase, EC 3.5.3.12
   agmatinium(2+) + Water → N-Carbamoylputrescine + Ammonium  (cytosol)
   Genes: Eggerthella_lenta_14A.CDS.378 or Eggerthella_lenta_14A.CDS.3492 or Eggerthella_lenta_14A.CDS.3025 or Eggerthella_lenta_14A.CDS.3492_CDS or Eggerthella_lenta_14A.CDS.378_CDS or Eggerthella_lenta_14A.CDS.2574_CDS or Eggerthella_lenta_14A.CDS.3025_CDS or Eggerthella_lenta_14A.CDS.2574

10. allophanate hydrolase, EC 3.5.1.54
   Allophanate + Water + 3 proton → 2 Carbon dioxide + 2 Ammonium  (cytosol)
   Genes: (Eggerthella_lenta_14A.CDS.654_CDS or Eggerthella_lenta_14A.CDS.654) and (Eggerthella_lenta_14A.CDS.655_CDS or Eggerthella_lenta_14A.CDS.655)

11. amidase, EC 3.5.1.4
   4-Guanidinobutanamide + Water → 4-Guanidinobutanoate + Ammonium  (cytosol)
   Genes: Eggerthella_lenta_14A.CDS.2040 or Eggerthella_lenta_14A.CDS.2040_CDS

12. amidase, EC 3.5.1.4
   Water + 2-Phenylacetamide → Ammonium + phenylacetate  (cytosol)
   Genes: Eggerthella_lenta_14A.CDS.2040_CDS or Eggerthella_lenta_14A.CDS.2040

13. amidase, EC 3.5.1.4
   Acetamide + Water → Acetate + Ammonium  (cytosol)
   Genes: Eggerthella_lenta_14A.CDS.2040 or Eggerthella_lenta_14A.CDS.2040_CDS

14. amidase, EC 3.5.1.4
   Acrylamide + Water → acrylate + Ammonium  (cytosol)
   Genes: Eggerthella_lenta_14A.CDS.2040 or Eggerthella_lenta_14A.CDS.2040_CDS

15. Arginine deiminase, EC 3.5.3.6
   L-arginine + Water → L-citrulline + Ammonium  (cytosol)
   Genes: (Eggerthella_lenta_14A.CDS.830 or Eggerthella_lenta_14A.CDS.830_CDS or Eggerthella_lenta_14A.CDS.679 or Eggerthella_lenta_14A.CDS.679_CDS) or (Eggerthella_lenta_14A.CDS.679_CDS or Eggerthella_lenta_14A.CDS.830_CDS or Eggerthella_lenta_14A.CDS.679 or Eggerthella_lenta_14A.CDS.830)

16. Carbamate kinase, EC 2.7.2.2
   ATP + Carbon dioxide + Ammonium ⇌ ADP + Carbamoyl phosphate + 2 proton  (cytosol)
   Genes: Eggerthella_lenta_14A.CDS.3026_CDS or Eggerthella_lenta_14A.CDS.828 or Eggerthella_lenta_14A.CDS.3493_CDS or Eggerthella_lenta_14A.CDS.828_CDS or Eggerthella_lenta_14A.CDS.3026 or Eggerthella_lenta_14A.CDS.3493

17. L-Erythro-4-Hydroxyglutamate:2-Oxoglutarate Aminotransferase, EC 2.6.1.1
   2-Oxoglutarate + erythro-4-hydroxy-L-glutamate(1-) → 4-hydroxy-2-oxoglutarate(2-) + L-glutamate  (cytosol)
   Genes: Eggerthella_lenta_14A.CDS.643_CDS or Eggerthella_lenta_14A.CDS.677 or Eggerthella_lenta_14A.CDS.643 or Eggerthella_lenta_14A.CDS.677_CDS

18. gamma-glutamyl-gamma aminobutyric acid dehydrogenase, EC 1.2.1.-
   gamma-glutamyl-gamma-butyraldehyde + Water + Nicotinamide adenine dinucleotide phosphate ⇌ gamma-glutamyl-gamma aminobutyric acid + 2 proton + Nicotinamide adenine dinucleotide phosphate - reduced  (cytosol)
   Genes: Eggerthella_lenta_14A.CDS.1169_CDS or Eggerthella_lenta_14A.CDS.1169

19. Gamma-glutamyl-gamma aminobutyric acid dehydrogenase, NAD, EC 1.2.1.-
   gamma-glutamyl-gamma-butyraldehyde + Water + Nicotinamide adenine dinucleotide ⇌ gamma-glutamyl-gamma aminobutyric acid + 2 proton + Nicotinamide adenine dinucleotide - reduced  (cytosol)
   Genes: Eggerthella_lenta_14A.CDS.1169_CDS or Eggerthella_lenta_14A.CDS.1169

20. 5-Methylthioribose-1-Phosphate Isomerase, EC 5.3.1.23
   5-Methylthio-5-deoxy-D-ribose 1-phosphate ⇌ 5-Methylthio-5-deoxy-D-ribulose 1-phosphate  (cytosol)
   Genes: Eggerthella_lenta_14A.CDS.92 or Eggerthella_lenta_14A.CDS.92_CDS

21. L-ProlineNADP+ 5-oxidoreductase, EC 1.5.1.2
   Nicotinamide adenine dinucleotide phosphate + L-proline ⇌ 1-Pyrroline-5-carboxylate + 2 proton + Nicotinamide adenine dinucleotide phosphate - reduced  (cytosol)
   Genes: Eggerthella_lenta_14A.CDS.2293 or Eggerthella_lenta_14A.CDS.2293_CDS

22. L-ProlineNAD+ 5-Oxidoreductase, EC 1.5.1.2, 1.5.99.8
   Nicotinamide adenine dinucleotide + L-proline → 1-Pyrroline-5-carboxylate + 2 proton + Nicotinamide adenine dinucleotide - reduced  (cytosol)
   Genes: Eggerthella_lenta_14A.CDS.2293 or Eggerthella_lenta_14A.CDS.2293_CDS

23. Succinylarginine dihydrolase, EC 2.6.1.69
   2 Water + 2 proton + N2-Succinyl-L-arginine → Carbon dioxide + 2 Ammonium + N2-Succinyl-L-ornithine  (cytosol)
   Genes: Eggerthella_lenta_14A.CDS.679_CDS or Eggerthella_lenta_14A.CDS.679 or Eggerthella_lenta_14A.CDS.830_CDS or Eggerthella_lenta_14A.CDS.830

Genes: Eggerthella_lenta_14A.CDS.2228, Eggerthella_lenta_14A.CDS.2228_CDS, Eggerthella_lenta_14A.CDS.2229_CDS, Eggerthella_lenta_14A.CDS.2229, Eggerthella_lenta_14A.CDS.378, Eggerthella_lenta_14A.CDS.3492, Eggerthella_lenta_14A.CDS.3025, Eggerthella_lenta_14A.CDS.3492_CDS, Eggerthella_lenta_14A.CDS.378_CDS, Eggerthella_lenta_14A.CDS.2574_CDS, Eggerthella_lenta_14A.CDS.3025_CDS, Eggerthella_lenta_14A.CDS.2574, Eggerthella_lenta_14A.CDS.654_CDS, Eggerthella_lenta_14A.CDS.654, Eggerthella_lenta_14A.CDS.655_CDS, Eggerthella_lenta_14A.CDS.655, Eggerthella_lenta_14A.CDS.2040, Eggerthella_lenta_14A.CDS.2040_CDS, Eggerthella_lenta_14A.CDS.2594, Eggerthella_lenta_14A.CDS.2594_CDS, Eggerthella_lenta_14A.CDS.830, Eggerthella_lenta_14A.CDS.830_CDS, Eggerthella_lenta_14A.CDS.679, Eggerthella_lenta_14A.CDS.679_CDS, Eggerthella_lenta_14A.CDS.3026_CDS, Eggerthella_lenta_14A.CDS.828, Eggerthella_lenta_14A.CDS.3493_CDS, Eggerthella_lenta_14A.CDS.828_CDS, Eggerthella_lenta_14A.CDS.3026, Eggerthella_lenta_14A.CDS.3493, Eggerthella_lenta_14A.CDS.643_CDS, Eggerthella_lenta_14A.CDS.677, Eggerthella_lenta_14A.CDS.643, Eggerthella_lenta_14A.CDS.677_CDS, Eggerthella_lenta_14A.CDS.885, Eggerthella_lenta_14A.CDS.885_CDS, Eggerthella_lenta_14A.CDS.1169_CDS, Eggerthella_lenta_14A.CDS.1169, Eggerthella_lenta_14A.CDS.886_CDS, Eggerthella_lenta_14A.CDS.886, Eggerthella_lenta_14A.CDS.92, Eggerthella_lenta_14A.CDS.92_CDS, Eggerthella_lenta_14A.CDS.2162, Eggerthella_lenta_14A.CDS.2162_CDS, Eggerthella_lenta_14A.CDS.2227_CDS, Eggerthella_lenta_14A.CDS.2227, Eggerthella_lenta_14A.CDS.2293, Eggerthella_lenta_14A.CDS.2293_CDS

Subsystem: Arginine and proline metabolism